Entner-Doudoroff pathway in Saccharothrix violaceirubra

Class: Carbohydrate metabolism. Proteins placed by automatic annotation (unreviewed entries).

Member: phosphogluconate dehydratase (EC 4.2.1.12). Genes: edd (F4559_005039, A0A7W7T9C3)
  6-phospho-D-gluconate = 2-dehydro-3-deoxy-6-phospho-D-gluconate + H2O [RHEA:17277]
